Pentose phosphate pathway in Corynebacterium mastitidis DSM 44356
Subsystem of AGORA2 Corynebacterium mastitidis DSM 44356, a genome-scale metabolic model of Corynebacterium mastitidis DSM 44356, version 2.01. It holds 17 reactions and 13 genes.

1. Deoxyribokinase, EC 2.7.1.15
   ATP + 2-deoxy-D-ribose -> 2-deoxy-D-ribose 5-phosphate(2-) + ADP + proton  (cytosol)
   Genes: B140_RS0101835

2. 2-Deoxy-D-ribose-5-phosphate acetaldehyde-lyase, EC 4.1.2.4
   2-deoxy-D-ribose 5-phosphate(2-) <-> Acetaldehyde + Glyceraldehyde 3-phosphate  (cytosol)
   Genes: deoC

3. Transaldolase, EC 2.2.1.2
   Glyceraldehyde 3-phosphate + Sedoheptulose 7-phosphate <-> D-Erythrose 4-phosphate + D-Fructose 6-phosphate  (cytosol)
   Genes: tal

4. Sedoheptulose 1,7-bisphosphate D-glyceraldehyde-3-phosphate-lyase, EC 4.1.2.13
   Sedoheptulose 1,7-bisphosphate <-> Dihydroxyacetone phosphate + D-Erythrose 4-phosphate  (cytosol)
   Genes: fbaA

5. Transketolase, EC 2.2.1.1
   D-Erythrose 4-phosphate + D-xylulose 5-phosphate(2-) <-> D-Fructose 6-phosphate + Glyceraldehyde 3-phosphate  (cytosol)
   Genes: tkt

6. Transketolase, EC 2.2.1.1
   alpha-D-Ribose 5-phosphate + D-xylulose 5-phosphate(2-) <-> Glyceraldehyde 3-phosphate + Sedoheptulose 7-phosphate  (cytosol)
   Genes: tkt

7. ATPSedoheptulose 7-phosphate 1-phosphotransferase, EC 2.7.1.11
   ATP + Sedoheptulose 7-phosphate -> ADP + proton + Sedoheptulose 1,7-bisphosphate  (cytosol)
   Genes: B140_RS0107005

8. beta-D-Glucose-6-phosphateNADP+ 1-oxoreductase, EC 1.1.1.49
   beta-D-glucose 6-phosphate + Nicotinamide adenine dinucleotide phosphate <-> 6-phospho-D-glucono-1,5-lactone + proton + Nicotinamide adenine dinucleotide phosphate - reduced  (cytosol)
   Genes: zwf

9. 6-Phosphogluconolactonase, EC 3.1.1.31
   6-phospho-D-glucono-1,5-lactone + Water -> 6-Phospho-D-gluconate + proton  (cytosol)
   Genes: pgl

10. Phosphogluconate Dehydrogenase, EC 1.1.1.351, 1.1.1.44
   6-Phospho-D-gluconate + Nicotinamide adenine dinucleotide phosphate -> Carbon dioxide + Nicotinamide adenine dinucleotide phosphate - reduced + D-ribulose 5-phosphate(2-)  (cytosol)
   Genes: gndA

11. Ribulose 5-Phosphate 3-Epimerase, EC 5.1.3.1
   D-ribulose 5-phosphate(2-) <-> D-xylulose 5-phosphate(2-)  (cytosol)
   Genes: rpe

12. Ribose-5-Phosphate Isomerase, EC 5.3.1.6
   alpha-D-Ribose 5-phosphate <-> D-ribulose 5-phosphate(2-)  (cytosol)
   Genes: B140_RS0102140

13. phosphogluconate dehydrogenase, NAD-dependent
   6-Phospho-D-gluconate + Nicotinamide adenine dinucleotide -> Carbon dioxide + Nicotinamide adenine dinucleotide - reduced + D-ribulose 5-phosphate(2-)  (cytosol)
   Genes: gndA

14. glucose 6-phosphate dehydrogenase
   D-Glucose 6-phosphate + Nicotinamide adenine dinucleotide phosphate -> 6-phospho-D-glucono-1,5-lactone + proton + Nicotinamide adenine dinucleotide phosphate - reduced  (cytosol)
   Genes: zwf

15. Ribokinase, EC 2.7.1.15
   ATP + D-ribose -> ADP + proton + alpha-D-Ribose 5-phosphate  (cytosol)
   Genes: B140_RS0101835

16. Phosphoribosylpyrophosphate Synthetase, EC 2.7.6.1
   ATP + alpha-D-Ribose 5-phosphate <-> AMP + proton + 5-Phospho-alpha-D-ribose 1-diphosphate  (cytosol)
   Genes: B140_RS0109135

17. Xylulokinase, EC 2.7.1.17
   ATP + D-xylulose -> ADP + proton + D-xylulose 5-phosphate(2-)  (cytosol)
   Genes: xylB